Path2Models BMID000000140914: genome-scale metabolic model of Xanthomonas albilineans (strain GPE PC73 / CFBP 7063)
Generated automatically from KEGG and MetaCyc with the SuBliMinaL Toolbox for the Path2Models project (PMID 24180668). The file also holds 1976 placeholder transport steps without genes, one for each metabolite, which are not listed.

The model has 1928 reactions, 3890 metabolites and 1374 genes. Metabolites by compartment: intracellular 1929, extracellular 1928, biomass 33.
The model assigns no subsystems; reactions are grouped by the KEGG pathway of their KEGG reaction, so a group may be only a fragment of its pathway. Arrows are two-way because the pipeline did not curate directions.

Subsystems (reactions, genes):
- Reactions with no subsystem: 738, 464
- Purine metabolism: 83, 89
- Pyrimidine metabolism: 58, 64
- Arginine and proline metabolism: 49, 60
- Cysteine and methionine metabolism: 43, 53
- Glycolysis / Gluconeogenesis: 42, 57
- Pyruvate metabolism: 40, 52
- Amino sugar and nucleotide sugar metabolism: 33, 42
- Fatty acid degradation: 33, 25
- Phenylalanine, tyrosine and tryptophan biosynthesis: 33, 47
- Glycine, serine and threonine metabolism: 32, 58
- Fatty acid biosynthesis: 30, 16
- Folate biosynthesis: 29, 31
- Starch and sucrose metabolism: 28, 39
- Carbon fixation pathways in prokaryotes: 28, 58
- Glycerophospholipid metabolism: 28, 35
- One carbon pool by folate: 27, 25
- Methane metabolism: 26, 40
- Pentose phosphate pathway: 26, 39
- Citrate cycle (TCA cycle): 26, 36
- Valine, leucine and isoleucine degradation: 26, 25
- Alanine, aspartate and glutamate metabolism: 26, 48
- Fatty acid elongation: 25, 15
- Galactose metabolism: 24, 19
- Butanoate metabolism: 24, 35
- Valine, leucine and isoleucine biosynthesis: 24, 23
- Aminoacyl-tRNA biosynthesis: 22, 47
- Ubiquinone and other terpenoid-quinone biosynthesis: 21, 16
- Phenylalanine metabolism: 21, 28
- Glyoxylate and dicarboxylate metabolism: 20, 41
- Glutathione metabolism: 20, 31
- Aminobenzoate degradation: 20, 19
- Pantothenate and CoA biosynthesis: 20, 32
- Histidine metabolism: 20, 30
- Carbon fixation in photosynthetic organisms: 19, 24
- Tryptophan metabolism: 18, 22
- Toluene degradation: 18, 11
- Terpenoid backbone biosynthesis: 17, 24
- Nicotinate and nicotinamide metabolism: 17, 29
- Porphyrin and chlorophyll metabolism: 17, 23
- Benzoate degradation: 16, 32
- Lysine biosynthesis: 16, 27
- Vitamin B6 metabolism: 16, 12
- Biotin metabolism: 16, 16
- Fructose and mannose metabolism: 15, 17
- Tyrosine metabolism: 15, 20
- Propanoate metabolism: 14, 18
- Pentose and glucuronate interconversions: 14, 15
- Peptidoglycan biosynthesis: 14, 20
- Sulfur metabolism: 13, 13
- Chlorocyclohexane and chlorobenzene degradation: 13, 6
- Lipopolysaccharide biosynthesis: 13, 24
- Biosynthesis of unsaturated fatty acids: 12, 14
- Chloroalkane and chloroalkene degradation: 12, 7
- alpha-Linolenic acid metabolism: 12, 16
- Riboflavin metabolism: 12, 14
- Selenocompound metabolism: 11, 12
- Cyanoamino acid metabolism: 10, 17
- Glycerolipid metabolism: 10, 14
- Thiamine metabolism: 10, 10
- beta-Alanine metabolism: 8, 8
- Inositol phosphate metabolism: 7, 8
- Lysine degradation: 7, 12
- Nitrogen metabolism: 7, 18
- Streptomycin biosynthesis: 7, 13
- Ether lipid metabolism: 7, 4
- Xylene degradation: 7, 8
- Ascorbate and aldarate metabolism: 6, 6
- D-Glutamine and D-glutamate metabolism: 6, 19
- Geraniol degradation: 6, 4
- Dioxin degradation: 6, 6
- Phenylpropanoid biosynthesis: 6, 7
- Steroid degradation: 6, 1
- Taurine and hypotaurine metabolism: 5, 10
- C5-Branched dibasic acid metabolism: 5, 9
- Bisphenol degradation: 5, 2
- Limonene and pinene degradation: 5, 3
- Synthesis and degradation of ketone bodies: 4, 8
- Polyketide sugar unit biosynthesis: 4, 8
- Arachidonic acid metabolism: 4, 6
- Lipoic acid metabolism: 4, 2
- Glucosinolate biosynthesis: 3, 4
- Styrene degradation: 3, 7
- Tropane, piperidine and pyridine alkaloid biosynthesis: 3, 7
- Biosynthesis of vancomycin group antibiotics: 3, 3
- Linoleic acid metabolism: 3, 6
- Nitrotoluene degradation: 3, 1
- Caprolactam degradation: 3, 5
- Retinol metabolism: 3, 5
- Penicillin and cephalosporin biosynthesis: 2, 4
- Novobiocin biosynthesis: 2, 5
- Isoquinoline alkaloid biosynthesis: 2, 3
- Polycyclic aromatic hydrocarbon degradation: 2, 5
- Fluorobenzoate degradation: 2, 1
- Phosphonate and phosphinate metabolism: 2, 2
- D-Alanine metabolism: 2, 5
- Butirosin and neomycin biosynthesis: 2, 3
- Naphthalene degradation: 2, 2
- Ethylbenzene degradation: 2, 2
- Zeatin biosynthesis: 2, 2
- Glycosphingolipid biosynthesis - ganglio series: 2, 1
- Glycosaminoglycan degradation: 2, 1
- Atrazine degradation: 2, 1
- Benzoxazinoid biosynthesis: 1, 3
- Tetracycline biosynthesis: 1, 4
- Aflatoxin biosynthesis: 1, 4
- N-Glycan biosynthesis: 1, 1
- Stilbenoid, diarylheptanoid and gingerol biosynthesis: 1, 1
- Biosynthesis of ansamycins: 1, 1
- Biosynthesis of type II polyketide products: 1, 1

Biomass reaction BIOMASS_REACTION: glycine + L-tyrosine zwitterion + L-aspartate(1-) + L-lysinium(1+) + L-threonine zwitterion + L-isoleucine zwitterion + L-leucine zwitterion + L-valine zwitterion + L-argininium(1+) + L-asparagine zwitterion + glutamate(1-) + L-glutamine zwitterion + L-proline + L-histidine zwitterion + L-alanine zwitterion + L-serine + L-cysteine zwitterion + L-methionine zwitterion + L-phenylalanine + L-tryptophan zwitterion + AMP + GMP(3-) + CMP + UMP(2-) + dAMP + dGMP(2-) + dCMP(2-) + dTMP + glycogen + ATP => ADP + phosphate + biomass